Lysine degradation - Henningerozyma blattae
KEGG pathway tbl00310
Organism: Henningerozyma blattae (Eukaryotes > Fungi > Ascomycetes > Saccharomycetes)
Genes are placed on KEGG's reference pathway by orthology. The organism may not use every step.
Class: Metabolism > Amino acid metabolism

[Reactions]
5-Oxopentanoate <=> Glutarate. 5-Oxopentanoate + NAD+ + H2O <=> Glutarate + NADH + H+ (R02401, EC 1.2.1.20). Catalysed by succinate-semialdehyde dehydrogenase / glutarate-semialdehyde dehydrogenase: TBLA0F00580 (TBLA_0F00580).
Acetoacetyl-CoA => Acetyl-CoA. 2 Acetyl-CoA <=> CoA + Acetoacetyl-CoA (R00238, EC 2.3.1.9). Catalysed by acetyl-CoA C-acetyltransferase: TBLA0A01640 (TBLA_0A01640).
[Dihydrolipoyllysine-residue succinyltransferase] S-glutaryldihydrolipoyllysine => Glutaryl-CoA. Glutaryl-CoA + Enzyme N6-(dihydrolipoyl)lysine <=> CoA + [Dihydrolipoyllysine-residue succinyltransferase] S-glutaryldihydrolipoyllysine (R02571, EC 2.3.1.61). Catalysed by 2-oxoglutarate dehydrogenase E2 component (dihydrolipoamide succinyltransferase): TBLA0H01250 (TBLA_0H01250).
Enzyme N6-(dihydrolipoyl)lysine => Enzyme N6-(lipoyl)lysine. Enzyme N6-(dihydrolipoyl)lysine + NAD+ <=> Enzyme N6-(lipoyl)lysine + NADH + H+ (R07618, EC 1.8.1.4). Catalysed by dihydrolipoyl dehydrogenase: TBLA0D02570 (TBLA_0D02570).
L-Lysine => N6-(L-1,3-Dicarboxypropyl)-L-lysine. N6-(L-1,3-Dicarboxypropyl)-L-lysine + NAD+ + H2O <=> L-Lysine + 2-Oxoglutarate + NADH + H+ (R00715, EC 1.5.1.7). Catalysed by saccharopine dehydrogenase (NAD+, L-lysine forming): TBLA0C01000 (TBLA_0C01000).
N6-(L-1,3-Dicarboxypropyl)-L-lysine <=> L-2-Aminoadipate 6-semialdehyde. N6-(L-1,3-Dicarboxypropyl)-L-lysine + NADP+ + H2O <=> L-Glutamate + L-2-Aminoadipate 6-semialdehyde + NADPH + H+ (R02315, EC 1.5.1.10). Catalysed by saccharopine dehydrogenase (NADP+, L-glutamate forming): TBLA0F00190 (TBLA_0F00190).
Protein lysine => Protein N6-methyl-L-lysine. Protein lysine + S-Adenosyl-L-methionine <=> Protein N6-methyl-L-lysine + S-Adenosyl-L-homocysteine (R03875, EC 2.1.1.354, 2.1.1.359, 2.1.1.360). Catalysed by [histone H3]-lysine4 N-trimethyltransferase SETD1: TBLA0C05500 (TBLA_0C05500); [histone H3]-lysine79 N-trimethyltransferase: TBLA0D01440 (TBLA_0D01440), TBLA0E03030 (TBLA_0E03030); [histone H3]-lysine36 N-trimethyltransferase: TBLA0J01040 (TBLA_0J01040).
Protein N6-methyl-L-lysine => Protein N6,N6-dimethyl-L-lysine. S-Adenosyl-L-methionine + Protein N6-methyl-L-lysine <=> S-Adenosyl-L-homocysteine + Protein N6,N6-dimethyl-L-lysine (R04866, EC 2.1.1.354, 2.1.1.359, 2.1.1.360). Catalysed by [histone H3]-lysine4 N-trimethyltransferase SETD1: TBLA0C05500; [histone H3]-lysine79 N-trimethyltransferase: TBLA0D01440, TBLA0E03030; [histone H3]-lysine36 N-trimethyltransferase: TBLA0J01040.
Protein N6,N6-dimethyl-L-lysine => Protein N6,N6,N6-trimethyl-L-lysine. S-Adenosyl-L-methionine + Protein N6,N6-dimethyl-L-lysine <=> S-Adenosyl-L-homocysteine + Protein N6,N6,N6-trimethyl-L-lysine (R04867, EC 2.1.1.354, 2.1.1.359, 2.1.1.360). Catalysed by [histone H3]-lysine4 N-trimethyltransferase SETD1: TBLA0C05500; [histone H3]-lysine79 N-trimethyltransferase: TBLA0D01440, TBLA0E03030; [histone H3]-lysine36 N-trimethyltransferase: TBLA0J01040.
4-Trimethylammoniobutanal => 4-Trimethylammoniobutanoate. 4-Trimethylammoniobutanal + NAD+ + H2O <=> 4-Trimethylammoniobutanoate + NADH + H+ (R03283, EC 1.2.1.3). Catalysed by aldehyde dehydrogenase (NAD+): TBLA0F01820 (TBLA_0F01820), TBLA0I00650 (TBLA_0I00650).
